Organism: Erigeron canadensis
Source: MapMan bin assignment (PLAZA 5.0)

Genes assigned to this bin (1):
- ECA234G4156

MapMan bin: Photosynthesis > calvin cycle > ribulose-1,5-bisphosphat carboxylase/oxygenase (RuBisCo) activity > RuBisCo assembly > auxiliary co-chaperone (CPN10)
Identifier: 1.2.1.2.3
Parent bin: Photosynthesis > calvin cycle > ribulose-1,5-bisphosphat carboxylase/oxygenase (RuBisCo) activity > RuBisCo assembly
